Roseitalea-porphyridii (paromita98/RECONSTRUCTION-OF-GENOME-SCALE-METABOLIC-MODEL): glycolate and glyoxylate degradation I
Organism: Roseitalea porphyridii
6 reactions and 4 genes.

1. Glycolate oxidase, EC 1.1.99.14
   Glycolate + Ubiquinone-8 → Glyoxalate + Ubiquinol-8  (cytosol)
   Genes: NZ_CP036532_1_492710_491442 and NZ_CP036532_1_495820_494390

2. glyoxylate carboxy-lyase (dimerizing; tartronate-semialdehyde-forming), EC 4.1.1.47
   H+ + 2 Glyoxalate → CO2 + Tartronate semialdehyde  (cytosol)
   Genes: NZ_CP036532_1_2675862_2674126

3. (R)-Glycerate:NAD+ oxidoreductase, EC 1.1.1.60
   H+ + Tartronate semialdehyde + NADH → NAD + Glycerate  (cytosol)

4. ATP:(R)-glycerate 2-phosphotransferase, EC 2.7.1.165
   ATP + Glycerate → H+ + ADP + 2-Phospho-D-glycerate  (cytosol)
   Genes: NZ_CP036532_1_2638865_2637639

5. (R)-Glycerate:NADP+ oxidoreductase, EC 1.1.1.60
   H+ + Tartronate semialdehyde + NADPH → NADP + Glycerate  (cytosol)

6. Glycolate:(FAD) 2-oxidoreductase, EC 1.1.99.14
   H+ + FAD + Glycolate → Glyoxalate + FADH2  (cytosol)
   Genes: NZ_CP036532_1_492710_491442 and NZ_CP036532_1_495820_494390